Lysine degradation - Gemmata sp. SH-PL17
KEGG pathway ges00310
Organism: Gemmata sp. SH-PL17 (Prokaryotes > Bacteria > Planctomycetota > Gemmata)
Genes are placed on KEGG's reference pathway by orthology. The organism may not use every step.
Class: Metabolism > Amino acid metabolism

Reactions
* 5-Aminopentanoate <=> 5-Oxopentanoate. 5-Aminopentanoate + 2-Oxoglutarate <=> 5-Oxopentanoate + L-Glutamate (R02274, EC 2.6.1.48). Catalysed by 4-aminobutyrate aminotransferase / (S)-3-amino-2-methylpropionate transaminase / 5-aminovalerate transaminase: aruC (VT84_19135).
* 5-Oxopentanoate <=> Glutarate. 5-Oxopentanoate + NAD+ + H2O <=> Glutarate + NADH + H+ (R02401, EC 1.2.1.20). Catalysed by succinate-semialdehyde dehydrogenase / glutarate-semialdehyde dehydrogenase: davD (VT84_20640).
* (S)-2-Hydroxyglutarate => 2-Oxoglutarate. (S)-2-Hydroxyglutarate + Quinone <=> 2-Oxoglutarate + Hydroquinone (R12217, EC 1.1.5.13). Catalysed by (S)-2-hydroxyglutarate dehydrogenase: lhgO (VT84_22260).
* Acetoacetyl-CoA => Acetyl-CoA. 2 Acetyl-CoA <=> CoA + Acetoacetyl-CoA (R00238, EC 2.3.1.9). Catalysed by acetyl-CoA C-acetyltransferase: thlA (VT84_29765).
* [Dihydrolipoyllysine-residue succinyltransferase] S-glutaryldihydrolipoyllysine => Glutaryl-CoA. Glutaryl-CoA + Enzyme N6-(dihydrolipoyl)lysine <=> CoA + [Dihydrolipoyllysine-residue succinyltransferase] S-glutaryldihydrolipoyllysine (R02571, EC 2.3.1.61). Catalysed by 2-oxoglutarate dehydrogenase E2 component (dihydrolipoamide succinyltransferase): sucB (VT84_00925).
* Enzyme N6-(dihydrolipoyl)lysine => Enzyme N6-(lipoyl)lysine. Enzyme N6-(dihydrolipoyl)lysine + NAD+ <=> Enzyme N6-(lipoyl)lysine + NADH + H+ (R07618, EC 1.8.1.4). Catalysed by dihydrolipoyl dehydrogenase: lpdG (VT84_00930), lpdA (VT84_29270).
* L-Lysine <=> (3S)-3,6-Diaminohexanoate (R00461, EC 5.4.3.2). Catalysed by lysine 2,3-aminomutase: kamA (VT84_18250).
* 4-Trimethylammoniobutanal => 4-Trimethylammoniobutanoate. 4-Trimethylammoniobutanal + NAD+ + H2O <=> 4-Trimethylammoniobutanoate + NADH + H+ (R03283, EC 1.2.1.3). Catalysed by aldehyde dehydrogenase (NAD+): aldHT (VT84_02770), betB_2 (VT84_32325).
